Pyruvate metabolism in Bacillus novalis FJAT 14227
Subsystem of EMBL GEMs Bacillus novalis FJAT 14227, a genome-scale metabolic model of Bacillus novalis FJAT 14227. It holds 11 reactions and 10 genes.
The model file names no subsystems; reactions are grouped by the subsystem or pathway that their identifiers have in BiGG, VMH, KEGG or MetaCyc, so a group may be only a fragment of its pathway.

- Acetate + ATP ⇌ Acetyl phosphate + ADP in the cytosol. Acetate kinase (EC 2.7.2.15), encoded by WP_066090811.1.
- Acetyl-CoA + Phosphate ⇌ Acetyl phosphate + CoA in the cytosol. Phosphotransacetylase (EC 2.3.1.8), encoded by WP_066094017.1.
- Acetate + ATP + CoA → Acetyl-CoA + AMP + Diphosphate in the cytosol. Acetyl-CoA synthetase (EC 6.2.1.1), encoded by WP_066090872.1.
- Acetaldehyde + CoA + NAD+ ⇌ Acetyl-CoA + H+ + NADH in the cytosol. Acetaldehyde dehydrogenase (acetylating) (EC 1.2.1.10), encoded by WP_066087587.1 or WP_066092986.1.
- Acetol + H+ + NADPH → (S)-Propane-1,2-diol + NADP+ in the cytosol. Aldose reductase (acetol), no gene assigned.
- L-Lactate ⇌ D-Lactate in the cytosol. Lactate racemase (EC 5.1.2.1), no gene assigned.
- ATP [cytosol] + H2O [cytosol] + Sodium [cytosol] → ADP [cytosol] + H+ [cytosol] + Phosphate [cytosol] + Sodium [extracellular space]. Sodium transport out via ABC system (EC 3.6.3.15, 3.6.3.7), encoded by WP_066095860.1 and WP_066095863.1.
- H+ + Oxaloacetate → CO2 + Pyruvate in the cytosol. Oxaloacetate decarboxylase (EC 4.1.1.3), encoded by WP_066085059.1.
- CoA + Pyruvate → Acetyl-CoA + Formate in the cytosol. Pyruvate formate lyase (EC 2.3.1.54), encoded by WP_066088767.1.
- Acetaldehyde + H+ + NADH → Ethanol + NAD+ in the cytosol. Alcohol dehydrogenase  reverse rxn  acetaldehyde   ethanol (EC 1.1.1.71), encoded by WP_066087313.1.
- Ethanol + NAD+ ⇌ Acetaldehyde + H+ + NADH in the cytosol. Alcohol dehydrogenase (ethanol) (EC 1.1.1.71), encoded by WP_066087313.1.

Genes: WP_066087587.1, WP_066092986.1, WP_066090811.1, WP_066090872.1, WP_066087313.1, WP_066095860.1, WP_066095863.1, WP_066085059.1, WP_066088767.1, WP_066094017.1